# Redox homeostasis > thiol-based redox regulation > thioredoxin reductase activities > ferredoxin-dependent thioredoxin reductase (FTR) complex > subunit beta

Organism: Glycine max
Source: MapMan bin assignment (MapMan store resource 533)

Genes assigned to this bin (2):
- LOC100499945 (ferredoxin-thioredoxin reductase catalytic chain, chloroplastic)
- FTRC (ferredoxin thioredoxin reductase precursor)

Identifier: 10.4.1.2.2
Parent bin: Redox homeostasis > thiol-based redox regulation > thioredoxin reductase activities > ferredoxin-dependent thioredoxin reductase (FTR) complex
